Pathway: Non-homologous end-joining - Nitrobacter hamburgensis
KEGG pathway nha03450
Organism: Nitrobacter hamburgensis (Prokaryotes > Bacteria > Alphaproteobacteria > Nitrobacter)
Genes are placed on KEGG's reference pathway by orthology. The organism may not use every step.
Class: Genetic Information Processing > Replication and repair

Nonhomologous end joining (NHEJ) eliminates DNA double-strand breaks (DSBs) by direct ligation. NHEJ involves binding of the KU heterodimer to double-stranded DNA ends, recruitment of DNA-PKcs (MRX complex in yeast), processing of ends, and recruitment of the DNA ligase IV (LIG4)-XRCC4 complex, which brings about ligation. A recent study shows that bacteria accomplish NHEJ using just two proteins (Ku and DNA ligase), whereas eukaryotes require many factors. NHEJ repairs DSBs at all stages of the cell cycle, bringing about the ligation of two DNA DSBs without the need for sequence homology, and so is error-prone.

Genes:
* Nham_3917: conserved hypothetical protein [K10979]
* Nham_3906: conserved hypothetical protein [K10979]
* Nham_3871: conserved hypothetical protein [K10979]
* Nham_0450: conserved hypothetical protein [K10979]
* Nham_0448: ATP-dependent DNA ligase LigD polymerase module / ATP-dependent DNA ligase LigD phosphoesterase module [K01971; EC 6.5.1.1]
* Nham_3907: ATP-dependent DNA ligase LigD polymerase module / ATP-dependent DNA ligase LigD phosphoesterase module [K01971; EC 6.5.1.1]
* Nham_3852: ATP dependent DNA ligase [K01971; EC 6.5.1.1]
